Organism: Fragaria vesca
Source: MapMan bin assignment (PLAZA 5.0)

Subgroup 1 (3):
FvH4_2g35840, FvH4_5g33700, FvH4_6g15450

Subgroup 2 (2):
FvH4_4g22570, FvH4_5g09690

Subgroup 3 (1):
FvH4_1g16500

MapMan bin: Cell wall organisation > hemicellulose > xylan > biosynthesis > xylosyltransferase activities
Identifier: 21.2.2.1.3
Parent bin: Cell wall organisation > hemicellulose > xylan > biosynthesis
Child terms with annotated genes: Cell wall organisation > hemicellulose > xylan > biosynthesis > xylosyltransferase activities > xylosyltransferase (IRX9) (3); Cell wall organisation > hemicellulose > xylan > biosynthesis > xylosyltransferase activities > xylosyltransferase (IRX10) (2); Cell wall organisation > hemicellulose > xylan > biosynthesis > xylosyltransferase activities > xylosyltransferase (IRX14) (1)
